Gluconeogenesis in Nonlabens arenilitoris

Class: Carbohydrate biosynthesis. Proteins placed by automatic annotation (unreviewed entries).

Member: glucose-6-phosphate isomerase (EC 5.3.1.9). Genes: pgi (BST92_07195, A0A2S7UBU6)
  alpha-D-glucose 6-phosphate = beta-D-fructose 6-phosphate [RHEA:11816]
Member: triose-phosphate isomerase (EC 5.3.1.1). Genes: tpiA (BST92_09955, A0A2S7UBI3)
  D-glyceraldehyde 3-phosphate = dihydroxyacetone phosphate [RHEA:18585]
Member: phosphoenolpyruvate carboxykinase (ATP) (EC 4.1.1.49). Genes: pckA (BST92_04270, A0A2S7U893)
  oxaloacetate + ATP = phosphoenolpyruvate + ADP + CO2 [RHEA:18617]
